CDP-diacylglycerol biosynthesis in Streptomyces cinnamoneus

Class: Phospholipid metabolism. Proteins placed by automatic annotation (unreviewed entries).

Sub-pathway: CDP-diacylglycerol from sn-glycerol 3-phosphate
Step 3 of 3: phosphatidate cytidylyltransferase (EC 2.7.7.41). Genes: BLA24_23215 (A0A2G1XCR5)
  a 1,2-diacyl-sn-glycero-3-phosphate + CTP + H(+) = a CDP-1,2-diacyl-sn-glycerol + diphosphate [RHEA:16229]
